# Protein modification > phosphorylation > TKL protein kinase superfamily > G-Lectin protein kinase families

Organism: Carpinus fangiana
Source: MapMan bin assignment (PLAZA 5.0)

Protein modification > phosphorylation > TKL protein kinase superfamily > G-Lectin protein kinase families > protein kinase (SD-1) (2):
Cfa001837 Cfa014487

Protein modification > phosphorylation > TKL protein kinase superfamily > G-Lectin protein kinase families > protein kinase (SD-2) (6):
Cfa018050, Cfa013146, Cfa006763, Cfa006762, Cfa006764, Cfa002231

Identifier: 18.4.1.24
Parent bin: Protein modification > phosphorylation > TKL protein kinase superfamily
Child terms with annotated genes: Protein modification > phosphorylation > TKL protein kinase superfamily > G-Lectin protein kinase families > protein kinase (SD-1) (2); Protein modification > phosphorylation > TKL protein kinase superfamily > G-Lectin protein kinase families > protein kinase (SD-2) (6)
